Pathway: ubiquinone biosynthetic pathway
Species: Chinchilla lanigera
Database: Rat Genome Database Pathway Ontology annotations
Description: Those metabolic reactions involved in the biosynthesis of ubiquinone, also known as coenzyme Q. Ubiquinone is a member of the mitochondrial respiratory chain and plays important roles in cellular metabolism.
Identifier: PW:0000142
Parent terms: is a metabolic pathway of cofactors, vitamins, nutrients
Evidence codes: ISO sequence orthology

Genes annotated directly: ISO from SMPDB (5):
- Coq2 (coenzyme Q2, polyprenyltransferase)
- Coq3 (coenzyme Q3, methyltransferase)
- Coq5 (coenzyme Q5, methyltransferase)
- Coq6 (coenzyme Q6, monooxygenase)
- Coq7 (coenzyme Q7, hydroxylase)
